Teichoic acid biosynthesis in Acetoanaerobium noterae

Class: Cell wall biogenesis. Proteins placed by automatic annotation (unreviewed entries).

Member: N-acetylglucosaminyldiphosphoundecaprenol N-acetyl-beta-D-mannosaminyltransferase (EC 2.4.1.187). Genes: SAMN02745120_0869 (A0A1T5A9B5)
  UDP-N-acetyl-alpha-D-mannosamine + N-acetyl-alpha-D-glucosaminyl-di-trans,octa-cis-undecaprenyl diphosphate = N-acetyl-beta-D-mannosaminyl-(1->4)-N-acetyl-alpha-D-glucosaminyl di-trans,octa-cis-undecaprenyl diphosphate + UDP + H(+) [RHEA:16053]
